Urea cycle in Bugula neritina

Class: Nitrogen metabolism. Proteins placed by automatic annotation (unreviewed entries).

Sub-pathway: L-ornithine and urea from L-arginine
Step 1 of 1: arginase (EC 3.5.3.1). Genes: EB796_014658 (A0A7J7JL15)
  L-arginine + H2O = urea + L-ornithine [RHEA:20569]

Not placed at a step:
Other members. Genes: EB796_013768 (A0A7J7JNN7)
